Arginine and proline metabolism in Paenibacillus bovis BD3526
Subsystem of EMBL GEMs Paenibacillus bovis BD3526, a genome-scale metabolic model of Paenibacillus bovis BD3526. It holds 31 reactions and 33 genes.
The model file names no subsystems; reactions are grouped by the subsystem or pathway that their identifiers have in BiGG, VMH, KEGG or MetaCyc, so a group may be only a fragment of its pathway.

reaction | equation | compartment | EC | gene rule | PMID
Adenosylmethionine decarboxylase | S-Adenosyl-L-methionine + H+ => S-Adenosylmethioninamine + CO2 | cytosol | 4.1.1.50 | WP_017814088.1 or WP_060533652.1 | -
Spermidine synthase | S-Adenosylmethioninamine + Putrescine => 5-Methylthioadenosine + H+ + Spermidine | cytosol | 2.5.1.16 | WP_046216635.1 or WP_064505580.1 | -
5  methylthioadenosine phosphorylase | 5-Methylthioadenosine + Phosphate => Adenine + 5-Methylthio-5-deoxy-D-ribose 1-phosphate | cytosol | 2.4.2.28 | - | -
5-methylthioribose-1-phosphate isomerase | 5-Methylthio-5-deoxy-D-ribose 1-phosphate <=> 5-Methylthio-5-deoxy-D-ribulose 1-phosphate | cytosol | 5.3.1.23 | WP_060533927.1 | -
5-Methylthio-5-deoxy-D-ribulose 1-phosphate dehydratase | 5-Methylthio-5-deoxy-D-ribulose 1-phosphate => H2O + 2,3-diketo-5-methylthio-1-phosphopentane | cytosol | 4.2.1.109 | WP_060535516.1 | -
Aminopeptidase (pro-gly) | H2O + L-Prolinylglycine => Glycine + L-Proline | cytosol | - | WP_060535613.1 | -
Proline dehydrogenase | Flavin adenine dinucleotide oxidized + L-Proline => 1-Pyrroline-5-carboxylate + Flavin adenine dinucleotide reduced + H+ | cytosol | 1.5.99.8 | WP_060532045.1 | -
1-pyrroline-5-carboxylate dehydrogenase | 1-Pyrroline-5-carboxylate + 2 H2O + Nicotinamide adenine dinucleotide => L-Glutamate + H+ + Nicotinamide adenine dinucleotide - reduced | cytosol | 1.5.1.12 | WP_060533323.1 | -
N-acetylglutamate synthase | Acetyl-CoA + L-Glutamate => N-Acetyl-L-glutamate + Coenzyme A + H+ | cytosol | 2.3.1.1 | WP_060535854.1 or WP_060536508.1 | -
Acetylglutamate kinase | N-Acetyl-L-glutamate + ATP => N-Acetyl-L-glutamyl 5-phosphate + ADP | cytosol | 2.7.2.8 | WP_060536507.1 | -
N-acetyl-g-glutamyl-phosphate reductase | N-Acetyl-L-glutamate 5-semialdehyde + Nicotinamide adenine dinucleotide phosphate + Phosphate <=> N-Acetyl-L-glutamyl 5-phosphate + H+ + Nicotinamide adenine dinucleotide phosphate - reduced | cytosol | 1.2.1.38 | WP_060536509.1 | -
Acetylornithine transaminase | N2-Acetyl-L-ornithine + 2-Oxoglutarate <=> N-Acetyl-L-glutamate 5-semialdehyde + L-Glutamate | cytosol | 2.6.1.11 | WP_060534223.1 or WP_060536506.1 | -
N-acetylornithine deacetylase | N-Acetyl-L-glutamate 5-semialdehyde + H2O => Acetate + L-Glutamate 5-semialdehyde | cytosol | - | - | -
L-glutamate 5-semialdehyde dehydratase (spontaneous) | L-Glutamate 5-semialdehyde => 1-Pyrroline-5-carboxylate + H+ + H2O | cytosol | - | none (spontaneous) | -
Pyrroline-5-carboxylate reductase | 1-Pyrroline-5-carboxylate + 2 H+ + Nicotinamide adenine dinucleotide phosphate - reduced => Nicotinamide adenine dinucleotide phosphate + L-Proline | cytosol | 1.5.1.2 | WP_060535513.1 | -
Glutamate 5-kinase | ATP + L-Glutamate => ADP + L-Glutamate 5-phosphate | cytosol | 2.7.2.11 | WP_060535511.1 | -
Glutamate-5-semialdehyde dehydrogenase | L-Glutamate 5-phosphate + H+ + Nicotinamide adenine dinucleotide phosphate - reduced => L-Glutamate 5-semialdehyde + Nicotinamide adenine dinucleotide phosphate + Phosphate | cytosol | 1.2.1.41 | WP_060535512.1 | -
2-keto-4-methylthiobutyrate transamination | L-Glutamate + 2-keto-4-methylthiobutyrate => 2-Oxoglutarate + L-Methionine | cytosol | 2.6.1.5, 2.6.1.57 | WP_060532801.1 | -
4-aminobutyrate transaminase | 4-Aminobutanoate + 2-Oxoglutarate => L-Glutamate + Succinic semialdehyde | cytosol | 2.6.1.19 | WP_060534223.1 | -
Succinate-semialdehyde dehydrogenase (NAD) | H2O + Nicotinamide adenine dinucleotide + Succinic semialdehyde => 2 H+ + Nicotinamide adenine dinucleotide - reduced + Succinate | cytosol | 1.2.1.24 | WP_060533560.1 or WP_060535024.1 | -
Succinate-semialdehyde dehydrogenase (NADP) | H2O + Nicotinamide adenine dinucleotide phosphate + Succinic semialdehyde => 2 H+ + Nicotinamide adenine dinucleotide phosphate - reduced + Succinate | cytosol | 1.2.1.79 | WP_060531617.1 or WP_060535024.1 | -
Ornithine transaminase | 2-Oxoglutarate + Ornithine => L-Glutamate + L-Glutamate 5-semialdehyde | cytosol | 2.6.1.13 | WP_060534223.1 | -
Putrescine Transaminase | 2-Oxoglutarate + Putrescine => 4-Aminobutanal + L-Glutamate | cytosol | 2.6.1.82 | - | -
Aminobutyraldehyde dehydrogenase | 4-Aminobutanal + H2O + Nicotinamide adenine dinucleotide => 4-Aminobutanoate + 2 H+ + Nicotinamide adenine dinucleotide - reduced | cytosol | 1.2.1.3 | WP_060532260.1 or WP_060534813.1 or WP_060536080.1 | -
Carbamoyl-phosphate synthase (glutamine-hydrolysing) | 2 ATP + L-Glutamine + H2O + Bicarbonate => 2 ADP + Carbamoyl phosphate + L-Glutamate + 2 H+ + Phosphate | cytosol | 6.3.5.5 | WP_060535772.1 and WP_060535773.1 | -
Ornithine carbamoyltransferase | Carbamoyl phosphate + Ornithine <=> L-Citrulline + H+ + Phosphate | cytosol | 2.1.3.3 | WP_060536505.1 | -
Argininosuccinate synthase | L-Aspartate + ATP + L-Citrulline => AMP + N(omega)-(L-Arginino)succinate + H+ + Diphosphate | cytosol | 6.3.4.5 | WP_046227694.1 | -
Argininosuccinate lyase | N(omega)-(L-Arginino)succinate <=> L-Arginine + Fumarate | cytosol | 4.3.2.1 | WP_060536504.1 | -
Arginine decarboxylase | L-Arginine + H+ => Agmatine + CO2 | cytosol | 4.1.1.19 | WP_060535746.1 | -
Agmatinase | Agmatine + H2O => Putrescine + Urea | cytosol | 3.5.3.11 | WP_060532850.1 | -
5-methylthioribose kinase | 5-Methylthio-D-ribose + ATP => ADP + H+ + 5-Methylthio-5-deoxy-D-ribose 1-phosphate | cytosol | 2.7.1.100 | WP_060531483.1 | -